# Teichoic acid biosynthesis - Roseobacter denitrificans
KEGG pathway rde00552
Organism: Roseobacter denitrificans (Prokaryotes > Bacteria > Alphaproteobacteria > Roseobacter)
Derived from the reference map by orthology, which does not show that the pathway is active here.
Class: Metabolism > Glycan biosynthesis and metabolism

Reactions
- di-trans,poly-cis-Undecaprenyl diphosphate => di-trans,poly-cis-Undecaprenyl phosphate. di-trans,poly-cis-Undecaprenyl diphosphate + H2O <=> di-trans,poly-cis-Undecaprenyl phosphate + Orthophosphate (R05627, EC 3.6.1.27). Catalysed by undecaprenyl-diphosphatase: uppP (RD1_0064); undecaprenyl-diphosphatase: RD1_B0015.
